A KEGG organism pathway
Organism: Erythrobacter sp. THAF29 (Prokaryotes > Bacteria > Alphaproteobacteria > Erythrobacter)
Derived from the reference map by orthology, which does not show that the pathway is active here.

[Reaction sequence 1]
1) Propanoyl-CoA => (S)-Methylmalonyl-CoA. ATP + Propanoyl-CoA + HCO3- <=> ADP + Orthophosphate + (S)-Methylmalonyl-CoA (R01859, EC 6.4.1.3). Catalysed by propionyl-CoA carboxylase beta subunit: accD1 (FIU90_08830).
2) (S)-Methylmalonyl-CoA <=> (R)-Methylmalonyl-CoA. (R)-Methylmalonyl-CoA <=> (S)-Methylmalonyl-CoA (R02765, EC 5.1.99.1). Catalysed by methylmalonyl-CoA/ethylmalonyl-CoA epimerase: FIU90_08835.
3) (R)-Methylmalonyl-CoA <=> Succinyl-CoA (R00833, EC 5.4.99.2). Catalysed by methylmalonyl-CoA mutase: scpA2 (FIU90_08845).

[Further reactions]
Propenoyl-CoA <=> 3-Hydroxypropionyl-CoA. 3-Hydroxypropionyl-CoA <=> Propenoyl-CoA + H2O (R03045, EC 4.2.1.17). Catalysed by enoyl-CoA hydratase: echA6 (FIU90_14910).
3-Oxopropanoate => Acetyl-CoA. 3-Oxopropanoate + CoA + NAD+ <=> Acetyl-CoA + CO2 + NADH + H+ (R00705, EC 1.2.1.18, 1.2.1.27). Catalysed by malonate-semialdehyde dehydrogenase (acetylating) / methylmalonate-semialdehyde dehydrogenase: mmsA (FIU90_14870).
3-Oxopropanoate => Acetyl-CoA. 3-Oxopropanoate + CoA + NADP+ <=> Acetyl-CoA + CO2 + NADPH + H+ (R00706, EC 1.2.1.18). Catalysed by malonate-semialdehyde dehydrogenase (acetylating) / methylmalonate-semialdehyde dehydrogenase: mmsA.
(Z)-But-2-ene-1,2,3-tricarboxylate <=> (2S,3R)-3-Hydroxybutane-1,2,3-tricarboxylate. (2S,3R)-3-Hydroxybutane-1,2,3-tricarboxylate <=> (Z)-But-2-ene-1,2,3-tricarboxylate + H2O (R04425, EC 4.2.1.99). Catalysed by aconitate hydratase A / 2-methylisocitrate dehydratase: acnA (FIU90_15425).
(2S,3R)-3-Hydroxybutane-1,2,3-tricarboxylate <=> Succinate. (2S,3R)-3-Hydroxybutane-1,2,3-tricarboxylate <=> Pyruvate + Succinate (R00409, EC 4.1.3.30). Catalysed by isocitrate/methylisocitrate lyase: FIU90_09300.
Propanoyl-CoA <=> Propionyladenylate. Propionyladenylate + CoA <=> AMP + Propanoyl-CoA (R00926, EC 6.2.1.1). Catalysed by acetyl-CoA synthetase: acsA (FIU90_13020).
Propionyladenylate <=> Propanoate. ATP + Propanoate <=> Diphosphate + Propionyladenylate (R01354, EC 6.2.1.1). Catalysed by acetyl-CoA synthetase: acsA.
Thiamin diphosphate + 2-Oxobutanoate => 2-(alpha-Hydroxypropyl)thiamine diphosphate. 2-Oxobutanoate + Thiamin diphosphate <=> 2-(alpha-Hydroxypropyl)thiamine diphosphate + CO2 (R10996, EC 1.2.4.4). Catalysed by 2-oxoisovalerate dehydrogenase E1 component subunit alpha: bkdA1 (FIU90_09170); 2-oxoisovalerate dehydrogenase E1 component subunit beta: bkdA2 (FIU90_09175).
2-(alpha-Hydroxypropyl)thiamine diphosphate + Enzyme N6-(lipoyl)lysine <=> Enzyme N6-(S-propyldihydrolipoyl)lysine + Thiamin diphosphate (R10997, EC 1.2.4.4). Catalysed by 2-oxoisovalerate dehydrogenase E1 component subunit alpha: bkdA1; 2-oxoisovalerate dehydrogenase E1 component subunit beta: bkdA2.
Enzyme N6-(S-propyldihydrolipoyl)lysine => Enzyme N6-(dihydrolipoyl)lysine + Propanoyl-CoA. Propanoyl-CoA + Enzyme N6-(dihydrolipoyl)lysine <=> CoA + Enzyme N6-(S-propyldihydrolipoyl)lysine (R10998, EC 2.3.1.168). Catalysed by 2-oxoisovalerate dehydrogenase E2 component (dihydrolipoyl transacylase): bkdB (FIU90_09180).
Enzyme N6-(dihydrolipoyl)lysine => Enzyme N6-(lipoyl)lysine. Enzyme N6-(dihydrolipoyl)lysine + NAD+ <=> Enzyme N6-(lipoyl)lysine + NADH + H+ (R07618, EC 1.8.1.4). Catalysed by dihydrolipoyl dehydrogenase: lpd1 (FIU90_10220), lpd2 (FIU90_11895).
Acetyl-CoA => Malonyl-CoA. ATP + Acetyl-CoA + HCO3- <=> ADP + Orthophosphate + Malonyl-CoA (R00742, EC 6.4.1.2). Catalysed by acetyl-CoA carboxylase, biotin carboxylase subunit: accC (FIU90_07465); acetyl-CoA carboxylase carboxyl transferase subunit alpha: accA2 (FIU90_08910); acetyl-CoA carboxylase carboxyl transferase subunit beta: accD2 (FIU90_11560); acetyl-CoA carboxylase biotin carboxyl carrier protein: accB (FIU90_07470).
(S)-Methylmalonate semialdehyde => Propanoyl-CoA. (S)-Methylmalonate semialdehyde + CoA + NAD+ <=> Propanoyl-CoA + CO2 + NADH + H+ (R00935, EC 1.2.1.27). Catalysed by malonate-semialdehyde dehydrogenase (acetylating) / methylmalonate-semialdehyde dehydrogenase: mmsA.
Succinate <=> Succinyl-CoA. ATP + Succinate + CoA <=> ADP + Orthophosphate + Succinyl-CoA (R00405, EC 6.2.1.5). Catalysed by succinyl-CoA synthetase alpha subunit: sucD (FIU90_11880); succinyl-CoA synthetase beta subunit: sucC (FIU90_01860).

The pathway described above: Propanoate metabolism - Erythrobacter sp. THAF29
KEGG pathway erf00640
Class: Metabolism > Carbohydrate metabolism
